Organism: Saccharum spontaneum
Source: MapMan bin assignment (PLAZA 5.0)

Genes assigned to this bin (3):
- Sspon.03G0029370-3D
- Sspon.03G0029370-2C
- Sspon.03G0029370-1B

MapMan bin: Lipid metabolism > lipid A biosynthesis > 3-deoxy-D-manno-octulosonic acid (Kdo) transferase (KdtA)
Identifier: 5.6.6
Parent bin: Lipid metabolism > lipid A biosynthesis
